Root angle formation: elongation and curvature response

Organism: Ananas comosus
Source: Plant Reactome R-ACO-9916190; GO: gravitropism (GO:0009630)

Inferred computationally, by protein orthology, from the curated rice pathway; names of forms and residue numbers follow that pathway's proteins.

Part of: Root gravitropism
Sub-pathways:
- Reactive oxygen species (ROS) homeostasis

Steps (the source gives no order; links and order are inferred where one step's product is used by another):

Step 1: transport of OsEGT2 from cytosol to nucleus
Inputs: LOC109721422 [cytosol]
Outputs: LOC109721422 [nucleoplasm]
Next: step 2, step 3, step 4

Step 2: Interaction between OsEGT2 and OsHMT
Inputs: LOC109721422 + LOC109716540
Outputs: OsEGT2-OsHMT
Compartment: nucleoplasm
Where:
  OsEGT2-OsHMT = complex of LOC109721422

Step 3: Interaction between OsEGT2 and OsOMT in nucleoplasm
Inputs: LOC109721422 + OsOMT (LOC109727193)
Outputs: OsEGT2-OsOMT
Compartment: nucleoplasm
Where:
  OsEGT2-OsOMT = complex of OsOMT (LOC109727193), LOC109721422

Step 4: Oligomerization of OsEGT2
Inputs: 8 LOC109721422
Outputs: EGT2TF complex
Compartment: nucleoplasm
Where:
  EGT2TF complex = complex of 8 LOC109721422

Step 5: Expression of OsDrAp2
Outputs: LOC109718305
Compartment: nucleoplasm

Step 6: Interaction between OsEGT2 and OsOMT
Inputs: LOC109721422 + OsOMT (LOC109727193)
Outputs: OsEGT2-OsOMT
Compartment: cytosol

Step 7: phosphorylation of OsEGT2
Inputs: LOC109721422 + ATP
Outputs: ADP + phospho-Aco003743.1.path1 (LOC109721422) + H+
Compartment: cytosol
Enzyme or catalyst: CPK3 (Aco007047.1.path1) [plasma membrane], obsolete calcium-dependent protein kinase activity
Where:
  phospho-Aco003743.1.path1 (LOC109721422): with O-phospho-L-serine

Step 8: cell wall loosening by expansins
Inputs: Cell Wall Martix [plant-type cell wall]
Outputs: XXXG xyloglucan [Golgi lumen] + (1,4-beta-D-glucan) [plant-type cell wall]
Enzyme or catalyst: Homologues of OsEXPA3 [extracellular region], structural constituent of cell wall
Where:
  XXXG xyloglucan = XXXG xylogulcan
  Homologues of OsEXPA3 = any of OsEXPA3 (Aco023359.1.path1), OsEXPA3 (Aco017209.1.path1)

Step 9: Expression of OsEGT1
Outputs: OsEGT1 (Aco016397.1.path1)
Compartment: nucleoplasm

Members (sub-pathways included) (19): Aco002403.1.path1, Aco007047.1.path1, Aco009158.1.path1, Aco009360.1.path1, Aco009793.1.path1, Aco011020.1.path1, Aco011139.1.path1, Aco016397.1.path1, Aco017209.1.path1, Aco021983.1.path1, Aco023359.1.path1, LOC109703670, LOC109709485, LOC109716540, LOC109717636, LOC109718305, LOC109721422, LOC109724021, LOC109727193
Oryza sativa Japonica Group genes: RBOHE, RBOHF